Regulon: Vradi03g06490 targets
Species: Vigna radiata
Database: PlantRegMap
Method: promoter scan with the factor's binding motif, no further support

Genes with the motif in their promoter (557):
Vradi09g01790, Vradi05g08410, Vradi0160s00290, Vradi08g04930, Vradi08g05240, Vradi01g14080, Vradi01g03350, Vradi04g03930, Vradi11g07010, Vradi0171s00300, Vradi01g09130, Vradi06g05890, Vradi09g03480, Vradi07g22900, Vradi10g10080, Vradi0303s00130, Vradi07g20990, Vradi0397s00020, Vradi05g12930, Vradi06g03540, Vradi0227s00070, Vradi11g08930, Vradi0305s00020, Vradi0284s00030, Vradi05g12390,
Vradi08g01820, Vradi03g03440, Vradi07g11340, Vradi07g08560, Vradi07g05690, Vradi02g02520, Vradi07g26500, Vradi10g04470, Vradi07g00700, Vradi05g21170, Vradi07g18370, Vradi07g09410, Vradi08g08480, Vradi06g12800, Vradi03g09110, Vradi04g04330, Vradi0051s00550, Vradi10g05930, Vradi08g19660, Vradi05g03390, Vradi11g05350, Vradi07g24840, Vradi01g05750, Vradi07g29070, Vradi05g05840,
Vradi04g04940, Vradi0443s00110, Vradi0146s00300, Vradi0308s00050, Vradi07g14990, Vradi02g05630, Vradi04g11550, Vradi0007s00830, Vradi07g28330, Vradi10g00160, Vradi01g12360, Vradi07g14920, Vradi10g07910, Vradi02g09860, Vradi07g06120, Vradi07g10790, Vradi0048s00400, Vradi05g05810, Vradi07g09300, Vradi11g08480, Vradi0161s00190, Vradi07g25270, Vradi08g20510, Vradi08g03010, Vradi05g19960,
Vradi02g04660, Vradi05g22170, Vradi02g07690, Vradi0273s00220, Vradi05g23200, Vradi11g07670, Vradi08g19020, Vradi01g06970, Vradi06g07380, Vradi05g12600, Vradi10g07310, Vradi07g09790, Vradi07g13810, Vradi02g00850, Vradi09g08690, Vradi0007s02530, Vradi08g11100, Vradi10g06330, Vradi0327s00040, Vradi11g11100, Vradi0208s00030, Vradi08g23050, Vradi08g08760, Vradi02g06810, Vradi0007s01610,
Vradi06g09680, Vradi01g08000, Vradi03g06370, Vradi07g24370, Vradi08g07940, Vradi06g08560, Vradi04g02210, Vradi06g11370, Vradi06g05510, Vradi08g02090, Vradi10g12570, Vradi09g07470, Vradi01g11830, Vradi08g02320, Vradi06g13480, Vradi10g08960, Vradi08g14030, Vradi0283s00110, Vradi07g05020, Vradi11g01720, Vradi02g12900, Vradi07g00070, Vradi0384s00020, Vradi06g12760, Vradi01g07500,
Vradi0189s00020, Vradi09g07340, Vradi07g07690, Vradi01g14240, Vradi03g05890, Vradi06g06120, Vradi09g07730, Vradi10g11470, Vradi08g21400, Vradi05g04890, Vradi02g03560, Vradi06g16650, Vradi01g05770, Vradi02g13980, Vradi08g14020, Vradi0356s00020, Vradi05g20070, Vradi0083s01260, Vradi09g01880, Vradi06g04020, Vradi01g11330, Vradi02g11160, Vradi07g20630, Vradi07g24400, Vradi10g07300,
Vradi03g02470, Vradi0048s00270, Vradi06g09920, Vradi07g30990, Vradi05g15720, Vradi03g01940, Vradi11g02680, Vradi07g27010, Vradi02g05940, Vradi07g15000, Vradi07g05990, Vradi05g20230, Vradi01g11960, Vradi02g10670, Vradi08g02390, Vradi0450s00040, Vradi04g06540, Vradi10g08790, Vradi06g13570, Vradi0070s00290, Vradi10g13240, Vradi08g12530, Vradi07g06150, Vradi02g07140, Vradi03g09260,
Vradi0160s00170, Vradi0129s00260, Vradi0122s00250, Vradi07g16140, Vradi02g11590, Vradi0184s00070, Vradi04g08960, Vradi0183s00200, Vradi06g05840, Vradi10g02430, Vradi08g07440, Vradi02g09130, Vradi08g08140, Vradi05g23410, Vradi08g04290, Vradi07g12240, Vradi0180s00160, Vradi08g08500, Vradi06g08600, Vradi08g10390, Vradi0390s00040, Vradi08g19300, Vradi0184s00150, Vradi01g07320, Vradi0215s00270,
Vradi08g20650, Vradi0134s00480, Vradi08g11440, Vradi0213s00030, Vradi06g14370, Vradi07g05110, Vradi04g08050, Vradi02g04380, Vradi0183s00400, Vradi03g04330, Vradi07g20100, Vradi11g02530, Vradi01g14220, Vradi06g14650, Vradi04g09780, Vradi0111s00070, Vradi07g03930, Vradi0270s00080, Vradi10g11420, Vradi02g07270, Vradi06g02790, Vradi0007s02130, Vradi0222s00150, Vradi08g13110, Vradi0146s00010,
Vradi03g01070, Vradi03g05860, Vradi08g09570, Vradi0122s00380, Vradi08g10260, Vradi05g11180, Vradi0007s00150, Vradi07g06760, Vradi10g11170, Vradi08g00990, Vradi0146s00090, Vradi09g08650, Vradi02g05480, Vradi05g03960, Vradi04g09350, Vradi05g16570, Vradi0209s00140, Vradi11g13140, Vradi0100s00160, Vradi0133s00200, Vradi08g03540, Vradi08g19040, Vradi09g09770, Vradi11g05220, Vradi03g00630,
Vradi08g11250, Vradi11g10280, Vradi07g01470, Vradi0007s00450, Vradi07g04350, Vradi06g11180, Vradi09g04850, Vradi10g12850, Vradi0007s01970, Vradi0023s00040, Vradi06g05920, Vradi04g05370, Vradi0293s00090, Vradi06g16240, Vradi05g16880, Vradi06g07950, Vradi05g17340, Vradi07g06590, Vradi0169s00200, Vradi07g20080, Vradi07g28940, Vradi01g06060, Vradi07g20570, Vradi09g02980, Vradi0194s00060,
Vradi01g05620, Vradi05g01410, Vradi11g10920, Vradi01g00750, Vradi06g02500, Vradi0073s00180, Vradi05g06330, Vradi0158s00060, Vradi0083s00170, Vradi07g09810, Vradi10g09710, Vradi01g08010, Vradi0149s00020, Vradi10g03260, Vradi0221s00060, Vradi07g03100, Vradi0215s00390, Vradi0198s00130, Vradi0968s00010, Vradi09g00800, Vradi10g12330, Vradi04g07510, Vradi01g10530, Vradi06g04150, Vradi05g11830,
Vradi0279s00060, Vradi11g07840, Vradi07g24530, Vradi11g10530, Vradi11g08130, Vradi07g29860, Vradi07g17160, Vradi0371s00030, Vradi05g20530, Vradi01g10410, Vradi0403s00070, Vradi07g03860, Vradi05g01150, Vradi06g10280, Vradi11g09720, Vradi08g20130, Vradi08g07690, Vradi07g00320, Vradi11g10070, Vradi0133s00080, Vradi11g10420, Vradi05g20810, Vradi0329s00020, Vradi07g25140, Vradi11g08390,
Vradi09g08380, Vradi08g22770, Vradi0160s00300, Vradi0281s00100, Vradi0133s00390, Vradi09g00370, Vradi04g09500, Vradi06g11670, Vradi11g02720, Vradi02g10700, Vradi05g20190, Vradi05g06830, Vradi08g07610, Vradi10g03410, Vradi01g13210, Vradi05g09590, Vradi07g25960, Vradi0180s00150, Vradi05g23570, Vradi11g02730, Vradi07g12020, Vradi07g00200, Vradi07g25260, Vradi07g26720, Vradi05g08360,
Vradi0781s00010, Vradi10g05320, Vradi0043s00450, Vradi07g09990, Vradi01g09920, Vradi0171s00070, Vradi05g02580, Vradi06g07450, Vradi11g07980, Vradi11g13200, Vradi02g01750, Vradi10g08450, Vradi08g07680, Vradi07g08710, Vradi05g04540, Vradi0149s00120, Vradi08g16150, Vradi08g07580, Vradi02g01010, Vradi01g13350, Vradi02g07470, Vradi02g02670, Vradi05g02760, Vradi0100s00540, Vradi0169s00050,
Vradi0198s00110, Vradi06g10970, Vradi06g04620, Vradi05g05770, Vradi06g11650, Vradi04g00910, Vradi01g02550, Vradi05g09520, Vradi06g04630, Vradi08g04240, Vradi05g06340, Vradi10g03840, Vradi10g03270, Vradi07g29870, Vradi05g07070, Vradi0129s00010, Vradi06g05670, Vradi0534s00020, Vradi08g21420, Vradi05g20540, Vradi0268s00130, Vradi09g09680, Vradi07g10680, Vradi0183s00220, Vradi0253s00010,
Vradi06g00840, Vradi08g07830, Vradi05g14580, Vradi07g28540, Vradi05g13780, Vradi07g06460, Vradi0070s00270, Vradi08g13550, Vradi0250s00090, Vradi02g05280, Vradi07g14580, Vradi10g11300, Vradi09g04030, Vradi01g13080, Vradi0137s00050, Vradi02g08770, Vradi0304s00070, Vradi0007s01110, Vradi07g24240, Vradi08g06230, Vradi0247s00040, Vradi02g03700, Vradi0048s00170, Vradi03g07740, Vradi08g20120,
Vradi01g00050, Vradi0146s00120, Vradi03g02330, Vradi02g13280, Vradi05g01960, Vradi09g06000, Vradi0161s00350, Vradi08g12800, Vradi04g09640, Vradi03g02960, Vradi11g03110, Vradi08g16520, Vradi05g13580, Vradi05g15560, Vradi08g22730, Vradi08g21760, Vradi04g09670, Vradi05g04760, Vradi09g06400, Vradi08g04280, Vradi01g14580, Vradi09g03810, Vradi04g00590, Vradi11g01180, Vradi0137s00040,
Vradi07g04850, Vradi05g16270, Vradi02g00480, Vradi05g01900, Vradi09g02530, Vradi08g00760, Vradi06g10360, Vradi06g00130, Vradi06g04920, Vradi02g06680, Vradi10g04180, Vradi02g12890, Vradi05g10850, Vradi04g10350, Vradi02g13080, Vradi0023s00890, Vradi04g01980, Vradi09g03740, Vradi01g14590, Vradi07g23760, Vradi08g08820, Vradi07g15920, Vradi08g04450, Vradi10g11190, Vradi0194s00040,
Vradi08g08190, Vradi0363s00070, Vradi10g06880, Vradi10g01740, Vradi03g04770, Vradi03g03040, Vradi11g09490, Vradi03g09650, Vradi11g03740, Vradi0165s00140, Vradi02g07300, Vradi07g19780, Vradi03g04760, Vradi07g18630, Vradi0359s00040, Vradi11g04570, Vradi08g02190, Vradi0169s00020, Vradi0304s00050, Vradi04g11160, Vradi0347s00100, Vradi06g05260, Vradi09g00250, Vradi07g19480, Vradi0323s00030,
Vradi01g03680, Vradi0349s00120, Vradi07g03180, Vradi02g11450, Vradi07g28080, Vradi08g09680, Vradi09g06030, Vradi0129s00190, Vradi10g12640, Vradi06g02510, Vradi08g03290, Vradi03g00530, Vradi08g10560, Vradi08g07360, Vradi11g12020, Vradi10g08690, Vradi01g10450, Vradi01g06220, Vradi10g09700, Vradi06g13250, Vradi03g00460, Vradi07g08040, Vradi01g05450, Vradi0434s00020, Vradi02g09160,
Vradi02g11340, Vradi0086s00020, Vradi05g01860, Vradi04g10380, Vradi09g02910, Vradi06g07370, Vradi1137s00010, Vradi06g16440, Vradi04g00450, Vradi05g18410, Vradi03g10270, Vradi0111s00340, Vradi11g10090, Vradi0184s00350, Vradi06g10310, Vradi07g13690, Vradi0153s00510, Vradi01g12340, Vradi06g11110, Vradi08g15010, Vradi0270s00030, Vradi08g10250, Vradi0236s00030, Vradi07g01000, Vradi08g00100,
Vradi0270s00070, Vradi08g08560, Vradi01g02810, Vradi0043s00840, Vradi07g18550, Vradi02g14060, Vradi0086s00410
